A KEGG organism pathway
Organism: Helicobacter apodemus (Prokaryotes > Bacteria > Campylobacterota > Helicobacter)
Projected from a reference pathway through KEGG orthologs, so not all of it need apply to this organism.
Only part of this genome's gene assignments is listed here.

[Genes]
* cysE (CDV25_03415): serine O-acetyltransferase [K00640; EC 2.3.1.30]

This pathway is Exopolysaccharide biosynthesis - Helicobacter apodemus.
KEGG pathway had00543
Class: Metabolism > Glycan biosynthesis and metabolism
